Polypeptide chain elongation in Bradyrhizobium cajani

Class: Protein biosynthesis. Proteins placed by automatic annotation (unreviewed entries).

Other members. Genes: efp (GPL20_26860, A0A844TIT8)
